A KEGG organism pathway
Organism: Candidatus Sarcina troglodytae (Prokaryotes > Bacteria > Clostridia > Sarcina)
Projected from a reference pathway through KEGG orthologs, so not all of it need apply to this organism.

## Reaction sequence 1
1. GTP => 2,5-Diamino-6-(5-phospho-D-ribosylamino)pyrimidin-4(3H)-one. GTP + 4 H2O <=> Formate + 2,5-Diamino-6-(5-phospho-D-ribosylamino)pyrimidin-4(3H)-one + 2 Orthophosphate (R00425, EC 3.5.4.25). Catalysed by 3,4-dihydroxy 2-butanone 4-phosphate synthase / GTP cyclohydrolase II: HH195_01080.
2. 2,5-Diamino-6-(5-phospho-D-ribosylamino)pyrimidin-4(3H)-one => 5-Amino-6-(5'-phosphoribosylamino)uracil. 2,5-Diamino-6-(5-phospho-D-ribosylamino)pyrimidin-4(3H)-one + H2O <=> 5-Amino-6-(5'-phosphoribosylamino)uracil + Ammonia (R03459, EC 3.5.4.26). Catalysed by diaminohydroxyphosphoribosylaminopyrimidine deaminase / 5-amino-6-(5-phosphoribosylamino)uracil reductase: ribD (HH195_01070).
3. 5-Amino-6-(5'-phosphoribosylamino)uracil => 5-Amino-6-(5'-phospho-D-ribitylamino)uracil. 5-Amino-6-(5'-phospho-D-ribitylamino)uracil + NADP+ <=> 5-Amino-6-(5'-phosphoribosylamino)uracil + NADPH + H+ (R03458, EC 1.1.1.193). Catalysed by diaminohydroxyphosphoribosylaminopyrimidine deaminase / 5-amino-6-(5-phosphoribosylamino)uracil reductase: ribD.
4. 5-Amino-6-(5'-phospho-D-ribitylamino)uracil => 5-Amino-6-(1-D-ribitylamino)uracil. 5-Amino-6-(5'-phospho-D-ribitylamino)uracil + H2O <=> 5-Amino-6-(1-D-ribitylamino)uracil + Orthophosphate (R07280, EC 3.1.3.104). Catalysed by 5-amino-6-(5-phospho-D-ribitylamino)uracil phosphatase: HH195_03650.
5. New starting compound: D-Ribulose 5-phosphate => L-3,4-Dihydroxybutan-2-one 4-phosphate. D-Ribulose 5-phosphate <=> L-3,4-Dihydroxybutan-2-one 4-phosphate + Formate (R07281, EC 4.1.99.12). Catalysed by 3,4-dihydroxy 2-butanone 4-phosphate synthase / GTP cyclohydrolase II: HH195_01080.
6. 5-Amino-6-(1-D-ribitylamino)uracil + L-3,4-Dihydroxybutan-2-one 4-phosphate => 6,7-Dimethyl-8-(D-ribityl)lumazine. 5-Amino-6-(1-D-ribitylamino)uracil + L-3,4-Dihydroxybutan-2-one 4-phosphate <=> 6,7-Dimethyl-8-(D-ribityl)lumazine + 2 H2O + Orthophosphate (R04457, EC 2.5.1.78). Catalysed by 6,7-dimethyl-8-ribityllumazine synthase: HH195_01085.
7. 6,7-Dimethyl-8-(D-ribityl)lumazine => Riboflavin. 2 6,7-Dimethyl-8-(D-ribityl)lumazine <=> Riboflavin + 5-Amino-6-(1-D-ribitylamino)uracil (R00066, EC 2.5.1.9). Catalysed by riboflavin synthase: HH195_01075.
8. Riboflavin => FMN. ATP + Riboflavin <=> ADP + FMN (R00549, EC 2.7.1.26). Catalysed by riboflavin kinase / FMN adenylyltransferase: HH195_06705.
9. FMN => FAD. ATP + FMN <=> Diphosphate + FAD (R00161, EC 2.7.7.2). Catalysed by riboflavin kinase / FMN adenylyltransferase: HH195_06705.

## Further reactions
- Dimethylallyl phosphate + Reduced FMN => Prenylated FMNH2. Dimethylallyl phosphate + Reduced FMN <=> Prenylated FMNH2 + Orthophosphate (R11225, EC 2.5.1.129). Catalysed by flavin prenyltransferase: HH195_10705.
- Dimethylallyl diphosphate => Dimethylallyl phosphate. Dimethylallyl diphosphate + H2O <=> Dimethylallyl phosphate + Orthophosphate (R12896, EC 3.6.1.-). Catalysed by ADP-ribose diphosphatase: HH195_07775.

Name of this pathway: Riboflavin metabolism - Candidatus Sarcina troglodytae
KEGG pathway sarj00740
Class: Metabolism > Metabolism of cofactors and vitamins

## Modules complete in this genome
- Riboflavin biosynthesis, plants and bacteria, GTP => riboflavin/FMN/FAD (M00125)
